MapMan bin: Vesicle trafficking > post-Golgi trafficking > vacuolar protein sorting > regulatory factor (COV1)
Species: Quercus lobata
Database: MapMan bin assignment (PLAZA 5.0)
Identifier: 22.3.3.3
Parent bin: Vesicle trafficking > post-Golgi trafficking > vacuolar protein sorting

Genes assigned to this bin (6):
- QL02p037646
- QL02p038636
- QL06p031258
- QL02p037661
- LOC115974324 (protein LIKE COV 1-like)
- QL02p038621
